Peptidoglycan biosynthesis in Aliidiomarina soli

Class: Cell wall biogenesis. Proteins placed by automatic annotation (unreviewed entries).

Member: D-alanine--D-alanine ligase (EC 6.3.2.4). Genes: ddl (CWE14_06370, A0A432WJW6)
  2 D-alanine + ATP = D-alanyl-D-alanine + ADP + phosphate + H(+) [RHEA:11224]
Member: UDP-N-acetylmuramate dehydrogenase (EC 1.3.1.98). Genes: murB (CWE14_06585, A0A432WGH5)
  UDP-N-acetyl-alpha-D-muramate + NADP(+) = UDP-N-acetyl-3-O-(1-carboxyvinyl)-alpha-D-glucosamine + NADPH + H(+) [RHEA:12248]
Member: glutamate racemase (EC 5.1.1.3). Genes: murI (CWE14_08460, A0A432WHI8)
  L-glutamate = D-glutamate [RHEA:12813]
Member: UDP-N-acetylmuramoyl-L-alanine--D-glutamate ligase (EC 6.3.2.9). Genes: murD (CWE14_06350, A0A432WK00)
  UDP-N-acetyl-alpha-D-muramoyl-L-alanine + D-glutamate + ATP = UDP-N-acetyl-alpha-D-muramoyl-L-alanyl-D-glutamate + ADP + phosphate + H(+) [RHEA:16429]
Member: UDP-N-acetylglucosamine 1-carboxyvinyltransferase (EC 2.5.1.7). Genes: murA (CWE14_06210, A0A432WJP8)
  phosphoenolpyruvate + UDP-N-acetyl-alpha-D-glucosamine = UDP-N-acetyl-3-O-(1-carboxyvinyl)-alpha-D-glucosamine + phosphate [RHEA:18681]
Member: UDP-N-acetylmuramate--L-alanine ligase (EC 6.3.2.8). Genes: murC (CWE14_06365, A0A432WJU9)
  UDP-N-acetyl-alpha-D-muramate + L-alanine + ATP = UDP-N-acetyl-alpha-D-muramoyl-L-alanine + ADP + phosphate + H(+) [RHEA:23372]
Member: UDP-N-acetylmuramoyl-L-alanyl-D-glutamate--2,6-diaminopimelate ligase (EC 6.3.2.13). Genes: murE (CWE14_06335, A0A432WJX5)
  UDP-N-acetyl-alpha-D-muramoyl-L-alanyl-D-glutamate + meso-2,6-diaminopimelate + ATP = UDP-N-acetyl-alpha-D-muramoyl-L-alanyl-gamma-D-glutamyl-meso-2,6-diaminopimelate + ADP + phosphate + H(+) [RHEA:23676]
Member: peptidoglycan glycosyltransferase (EC 2.4.99.28). Genes: mrcB (CWE14_11020, A0A432WEP7), CWE14_09460 (A0A432WFP6), ftsW (CWE14_06355, A0A432WK40), mrdB (CWE14_00620, A0A432WN58)
  [GlcNAc-(1->4)-Mur2Ac(oyl-L-Ala-gamma-D-Glu-L-Lys-D-Ala-D-Ala)](n)-di-trans,octa-cis-undecaprenyl diphosphate + beta-D-GlcNAc-(1->4)-Mur2Ac(oyl-L-Ala-gamma-D-Glu-L-Lys-D-Ala-D-Ala)-di-trans,octa-cis-undecaprenyl diphosphate = [GlcNAc-(1->4)-Mur2Ac(oyl-L-Ala-gamma-D-Glu-L-Lys-D-Ala-D-Ala)](n+1)-di-trans,octa-cis-undecaprenyl diphosphate + di-trans,octa-cis-undecaprenyl diphosphate + H(+) [RHEA:23708]
Member: UDP-N-acetylmuramoyl-tripeptide--D-alanyl-D-alanine ligase (EC 6.3.2.10). Genes: murF (CWE14_06340, A0A432WK43)
  D-alanyl-D-alanine + UDP-N-acetyl-alpha-D-muramoyl-L-alanyl-gamma-D-glutamyl-meso-2,6-diaminopimelate + ATP = UDP-N-acetyl-alpha-D-muramoyl-L-alanyl-gamma-D-glutamyl-meso-2,6-diaminopimeloyl-D-alanyl-D-alanine + ADP + phosphate + H(+) [RHEA:28374]
Member: phospho-N-acetylmuramoyl-pentapeptide-transferase (EC 2.7.8.13). Genes: mraY (CWE14_06345, A0A432WJS4)
  UDP-N-acetyl-alpha-D-muramoyl-L-alanyl-gamma-D-glutamyl-meso-2,6-diaminopimeloyl-D-alanyl-D-alanine + di-trans,octa-cis-undecaprenyl phosphate = di-trans,octa-cis-undecaprenyl diphospho-N-acetyl-alpha-D-muramoyl-L-alanyl-D-glutamyl-meso-2,6-diaminopimeloyl-D-alanyl-D-alanine + UMP [RHEA:28386]
Member: undecaprenyldiphospho-muramoylpentapeptide beta-N-acetylglucosaminyltransferase (EC 2.4.1.227). Genes: murG (CWE14_06360, A0A432WJQ0)
  di-trans,octa-cis-undecaprenyl diphospho-N-acetyl-alpha-D-muramoyl-L-alanyl-D-glutamyl-meso-2,6-diaminopimeloyl-D-alanyl-D-alanine + UDP-N-acetyl-alpha-D-glucosamine = di-trans,octa-cis-undecaprenyl diphospho-[N-acetyl-alpha-D-glucosaminyl-(1->4)]-N-acetyl-alpha-D-muramoyl-L-alanyl-D-glutamyl-meso-2,6-diaminopimeloyl-D-alanyl-D-alanine + UDP + H(+) [RHEA:31227]
Other members. Genes: mviN (CWE14_12745, A0A432WDF4), CWE14_03880 (A0A432WIL3), ftsI (CWE14_06330, A0A432WK31), mrdA (CWE14_00625, A0A432WL54), CWE14_00605 (A0A432WL95)
